Myo-inositol biosynthesis in Scyliorhinus torazame

Class: Polyol metabolism. Proteins placed by automatic annotation (unreviewed entries).

Sub-pathway: myo-inositol from D-glucose 6-phosphate
Step 1 of 2: inositol-3-phosphate synthase (EC 5.5.1.4). Genes: scyTo_0017236 (A0A401Q5D5)
  D-glucose 6-phosphate = 1D-myo-inositol 3-phosphate [RHEA:10716]
Step 2 of 2: inositol-phosphate phosphatase (EC 3.1.3.25). Genes: scyTo_0015107 (A0A401P2E5)
  a myo-inositol phosphate + H2O = myo-inositol + phosphate [RHEA:24056]
Step 2 of 2: inositol-phosphate phosphatase (EC 3.1.3.25); D-galactose 1-phosphate phosphatase (EC 3.1.3.94). Genes: scyTo_0005564 (A0A401P9Y7)
  a myo-inositol phosphate + H2O = myo-inositol + phosphate [RHEA:24056]
  adenosine 2'-phosphate + H2O = adenosine + phosphate [RHEA:37343]
  1D-myo-inositol 1-phosphate + H2O = myo-inositol + phosphate [RHEA:27670]
  1D-myo-inositol 6-phosphate + H2O = myo-inositol + phosphate [RHEA:44160]
  1D-myo-inositol 3-phosphate + H2O = myo-inositol + phosphate [RHEA:30739]
  glycerol 2-phosphate + H2O = glycerol + phosphate [RHEA:13105]
  1D-myo-inositol 2-phosphate + H2O = myo-inositol + phosphate [RHEA:44152]
  alpha-D-glucose 1-phosphate + H2O = D-glucose + phosphate [RHEA:19933]
  1D-myo-inositol 4-phosphate + H2O = myo-inositol + phosphate [RHEA:30735]
  alpha-D-galactose 1-phosphate + H2O = D-galactose + phosphate [RHEA:29315]
  1D-myo-inositol 5-phosphate + H2O = myo-inositol + phosphate [RHEA:44156]
  D-glucose 6-phosphate + H2O = D-glucose + phosphate [RHEA:16689]
  scyllo-inositol 1-phosphate + H2O = scyllo-inositol + phosphate [RHEA:82131]
  beta-D-fructose 1-phosphate + H2O = D-fructose + phosphate [RHEA:35603]
